Pyruvate metabolism - Photorhabdus laumondii subsp. laumondii TTO1
KEGG pathway plu00620
Organism: Photorhabdus laumondii subsp. laumondii TTO1 (Prokaryotes > Bacteria > Enterobacteria > Photorhabdus)
Genes are placed on KEGG's reference pathway by orthology. The organism may not use every step.
Class: Metabolism > Carbohydrate metabolism

Pyruvate oxidation, pyruvate => acetyl-CoA (module M00307, complete in this genome):
1) Pyruvate + Thiamin diphosphate => 2-(alpha-Hydroxyethyl)thiamine diphosphate. Pyruvate + Thiamin diphosphate <=> 2-(alpha-Hydroxyethyl)thiamine diphosphate + CO2 (R00014, EC 1.2.4.1). Catalysed by pyruvate dehydrogenase E1 component: aceE (plu3623).
2) 2-(alpha-Hydroxyethyl)thiamine diphosphate + Enzyme N6-(lipoyl)lysine <=> [Dihydrolipoyllysine-residue acetyltransferase] S-acetyldihydrolipoyllysine + Thiamin diphosphate (R03270, EC 1.2.4.1). Catalysed by pyruvate dehydrogenase E1 component: aceE.
3) [Dihydrolipoyllysine-residue acetyltransferase] S-acetyldihydrolipoyllysine <=> Acetyl-CoA + Enzyme N6-(dihydrolipoyl)lysine. Acetyl-CoA + Enzyme N6-(dihydrolipoyl)lysine <=> CoA + [Dihydrolipoyllysine-residue acetyltransferase] S-acetyldihydrolipoyllysine (R02569, EC 2.3.1.12). Catalysed by pyruvate dehydrogenase E2 component (dihydrolipoyllysine-residue acetyltransferase): aceF (plu3622).
  Alternative to steps 1-3: Pyruvate => Acetyl-CoA. Pyruvate + CoA + NAD+ <=> Acetyl-CoA + CO2 + NADH + H+ (R00209, EC 1.2.1.104). Catalysed by pyruvate dehydrogenase E1 component: aceE; dihydrolipoyl dehydrogenase: lpdA (plu3621); pyruvate dehydrogenase E2 component (dihydrolipoyllysine-residue acetyltransferase): aceF.
4) Enzyme N6-(dihydrolipoyl)lysine <=> Enzyme N6-(lipoyl)lysine. Enzyme N6-(dihydrolipoyl)lysine + NAD+ <=> Enzyme N6-(lipoyl)lysine + NADH + H+ (R07618, EC 1.8.1.4). Catalysed by dihydrolipoyl dehydrogenase: lpdA.

Phosphate acetyltransferase-acetate kinase pathway, acetyl-CoA => acetate (module M00579, complete in this genome):
1) Acetyl-CoA <=> Acetyl phosphate. Acetyl-CoA + Orthophosphate <=> CoA + Acetyl phosphate (R00230, EC 2.3.1.8). Catalysed by phosphate acetyltransferase: pta (plu3096).
2) Acetyl phosphate <=> Acetate. ATP + Acetate <=> ADP + Acetyl phosphate (R00315, EC 2.7.2.1). Catalysed by acetate kinase: ackA (plu3095).

CAM (Crassulacean acid metabolism), dark (module M00168, complete in this genome):
1) Phosphoenolpyruvate + CO2 => Oxaloacetate. Orthophosphate + Oxaloacetate <=> H2O + Phosphoenolpyruvate + CO2 (R00345, EC 4.1.1.31). Catalysed by phosphoenolpyruvate carboxylase: ppc (plu4746).
2) Oxaloacetate <=> (S)-Malate. (S)-Malate + NAD+ <=> Oxaloacetate + NADH + H+ (R00342, EC 1.1.1.37). Catalysed by malate dehydrogenase: mdh (plu4547).

Further reactions:
  (S)-Malate <=> Pyruvate + CO2. (S)-Malate + NADP+ <=> Pyruvate + CO2 + NADPH + H+ (R00216, EC 1.1.1.40). Catalysed by malate dehydrogenase (oxaloacetate-decarboxylating)(NADP+): maeB (plu2719).
  Pyruvate <=> Phosphoenolpyruvate. ATP + Pyruvate + H2O <=> AMP + Phosphoenolpyruvate + Orthophosphate (R00199, EC 2.7.9.2). Catalysed by pyruvate, water dikinase: ppsA (plu2628).
  Phosphoenolpyruvate => Pyruvate. ATP + Pyruvate <=> ADP + Phosphoenolpyruvate (R00200, EC 2.7.1.40). Catalysed by pyruvate kinase: pykF (plu2613), pykA (plu2118).
  Acetyl phosphate => Acetate. Acetyl phosphate + H2O <=> Acetate + Orthophosphate (R00317, EC 3.6.1.7). Catalysed by acylphosphatase: unnamed protein product (plu1785).
  Acetyl-CoA + Formate <=> Pyruvate. Acetyl-CoA + Formate <=> CoA + Pyruvate (R00212, EC 2.3.1.54). Catalysed by formate C-acetyltransferase: pflB (plu1613).
  Acetate <=> Acetyl adenylate. ATP + Acetate <=> Diphosphate + Acetyl adenylate (R00316, EC 6.2.1.1). Catalysed by acetyl-CoA synthetase: acs (plu0074).
  Acetyl adenylate <=> Acetyl-CoA. Acetyl adenylate + CoA <=> AMP + Acetyl-CoA (R00236, EC 6.2.1.1). Catalysed by acetyl-CoA synthetase: acs.
  Acetyl-CoA => (S)-Malate. (S)-Malate + CoA <=> Acetyl-CoA + H2O + Glyoxylate (R00472, EC 2.3.3.9). Catalysed by malate synthase: aceB (plu4396).
  (S)-Malate <=> Pyruvate. (S)-Malate + NAD+ <=> Pyruvate + CO2 + NADH + H+ (R00214, EC 1.1.1.38). Catalysed by malate dehydrogenase (oxaloacetate-decarboxylating): maeA (plu1546).
  Acetyl-CoA => Malonyl-CoA. ATP + Acetyl-CoA + HCO3- <=> ADP + Orthophosphate + Malonyl-CoA (R00742, EC 6.4.1.2). Catalysed by acetyl-CoA carboxylase, biotin carboxylase subunit: accC (plu4075); acetyl-CoA carboxylase carboxyl transferase subunit alpha: accA (plu0688); acetyl-CoA carboxylase carboxyl transferase subunit beta: accD (plu3171); acetyl-CoA carboxylase biotin carboxyl carrier protein: accB (plu4074); acetyl-CoA/propionyl-CoA/long-chain acyl-CoA carboxylase, biotin carboxylase, biotin carboxyl carrier protein: unnamed protein product (plu4306).
  Acetyl-CoA => alpha-Isopropylmalate. alpha-Isopropylmalate + CoA <=> Acetyl-CoA + 3-Methyl-2-oxobutanoic acid + H2O (R01213, EC 2.3.3.13). Catalysed by 2-isopropylmalate synthase: leuA (plu3673).
  Pyruvate <=> (R)-Lactate. (R)-Lactate + Quinone <=> Pyruvate + Hydroquinone (R11591, EC 1.1.5.12). Catalysed by D-lactate dehydrogenase (quinone): dld (plu2848).
  (R)-Lactate <=> Pyruvate. (R)-Lactate + NAD+ <=> Pyruvate + NADH + H+ (R00704, EC 1.1.1.28). Catalysed by D-lactate dehydrogenase (quinone): dld; D-lactate dehydrogenase: ldhA (plu2145).
  Oxaloacetate <=> Phosphoenolpyruvate. ATP + Oxaloacetate <=> ADP + Phosphoenolpyruvate + CO2 (R00341, EC 4.1.1.49). Catalysed by phosphoenolpyruvate carboxykinase (ATP): pckA (plu0100).
  Phosphoenolpyruvate => Pyruvate. Nucleoside triphosphate + Pyruvate <=> NDP + Phosphoenolpyruvate (R02320, EC 2.7.1.40). Catalysed by pyruvate kinase: pykF, pykA.
  (S)-Malate <=> Fumarate. (S)-Malate <=> Fumarate + H2O (R01082, EC 4.2.1.2). Catalysed by fumarate hydratase, class II: fumC (plu2359).
  Fumarate => Succinate. Quinone + Succinate <=> Hydroquinone + Fumarate (R02164, EC 1.3.5.1). Catalysed by succinate dehydrogenase flavoprotein subunit: frdA (plu4124); succinate dehydrogenase iron-sulfur subunit: frdB (plu4125); succinate dehydrogenase subunit C: frdC (plu4126); succinate dehydrogenase subunit D: frdD (plu4127).
  Acetaldehyde <=> Acetyl-CoA. Acetaldehyde + CoA + NAD+ <=> Acetyl-CoA + NADH + H+ (R00228, EC 1.2.1.10). Catalysed by acetaldehyde dehydrogenase / alcohol dehydrogenase: adhE (plu2496).
  Acetaldehyde <=> Acetate. Acetaldehyde + NAD+ + H2O <=> Acetate + NADH + H+ (R00710, EC 1.2.1.3). Catalysed by aldehyde dehydrogenase (NAD+): unnamed protein product (plu0142), aldB (plu3739).
  Ethanol <=> Acetaldehyde. Ethanol + NAD+ <=> Acetaldehyde + NADH + H+ (R00754, EC 1.1.1.1). Catalysed by S-(hydroxymethyl)glutathione dehydrogenase / alcohol dehydrogenase: adhC (plu4332); acetaldehyde dehydrogenase / alcohol dehydrogenase: adhE; alcohol dehydrogenase: unnamed protein product (plu1563).
  (R)-S-Lactoylglutathione => (R)-Lactate. (R)-S-Lactoylglutathione + H2O <=> Glutathione + (R)-Lactate (R01736, EC 3.1.2.6). Catalysed by hydroxyacylglutathione hydrolase: gloB (plu0940), unnamed protein product (plu1749).
  (R)-Lactaldehyde <=> Methylglyoxal. (R)-Lactaldehyde + NAD+ <=> Methylglyoxal + NADH + H+ (R02527, EC 1.1.1.79). Catalysed by glyoxylate/hydroxypyruvate reductase: unnamed protein product (plu2086).
  (R)-S-Lactoylglutathione <=> Methylglyoxal. (R)-S-Lactoylglutathione <=> Glutathione + Methylglyoxal (R02530, EC 4.4.1.5). Catalysed by lactoylglutathione lyase: gloA (plu2602).

Modules complete in this genome:
  Phosphate acetyltransferase-acetate kinase pathway, acetyl-CoA => acetate (M00579)
  CAM (Crassulacean acid metabolism), dark (M00168)
  Pyruvate oxidation, pyruvate => acetyl-CoA (M00307)
